Succinyl-CoA degradation in Monilinia laxa

Class: Ketone metabolism. Proteins placed by automatic annotation (unreviewed entries).

Sub-pathway: acetoacetyl-CoA from succinyl-CoA
Step 1 of 1: 3-oxoacid CoA-transferase (EC 2.8.3.5). Genes: EYC80_007475 (A0A5N6JW09), EYC80_005646 (A0A5N6KF36)
  a 3-oxo acid + succinyl-CoA = a 3-oxoacyl-CoA + succinate [RHEA:24564]
